Ribosome - Temnothorax nylanderi
KEGG pathway tny03010
Organism: Temnothorax nylanderi (Eukaryotes > Animals > Insects > Hymenoptera)
Derived from the reference map by orthology, which does not show that the pathway is active here.
Only part of this genome's gene assignments is listed here.
Class: Genetic Information Processing > Translation

[Genes]
Mrpl11 (139779262): large subunit ribosomal protein L11 [K02867]
139775127: large subunit ribosomal protein L11e [K02868]
Rpl11 (139776079): large subunit ribosomal protein L11e [K02868]
Rpl12 (139768490): large subunit ribosomal protein L12e [K02870]
Rpl15 (139775904): large subunit ribosomal protein L15e [K02877]
Rpl18a (139778067): large subunit ribosomal protein L18Ae [K02882]
Rpl21 (139770580): large subunit ribosomal protein L21e [K02889]
Mrpl24 (139776597): large subunit ribosomal protein L24 [K02895]
Rpl26 (139776654): large subunit ribosomal protein L26e [K02898]
Rpl27 (139776721): large subunit ribosomal protein L27e [K02901]
Mrpl28 (139774575): large subunit ribosomal protein L28 [K02902]
Rpl28 (139769483): large subunit ribosomal protein L28e [K02903]
Rpl30 (139780867): large subunit ribosomal protein L30e [K02908]
Rpl31 (139780551): large subunit ribosomal protein L31e [K02910]
Mrpl33 (139769668): large subunit ribosomal protein L33 [K02913]
139767692: large subunit ribosomal protein L34e [K02915]
139780299: large subunit ribosomal protein L35e [K02918]
Rpl36 (139771563): large subunit ribosomal protein L36e [K02920]
139768722: large subunit ribosomal protein L37e [K02922]
Rpl39 (139768936): large subunit ribosomal protein L39e [K02924]
Rpl40 (139772940): ubiquitin-large subunit ribosomal protein L40e [K02927]
Rpl7a (139787550): large subunit ribosomal protein L7Ae [K02936]
Rpl8 (139780672): large subunit ribosomal protein L8e [K02938]
139768483: large subunit ribosomal protein LP1 [K02942]
Rplp2 (139768463): large subunit ribosomal protein LP2 [K02943]
Rps12 (139768400): small subunit ribosomal protein S12e [K02951]
Rps15 (139780738): small subunit ribosomal protein S15e [K02958]
Rps16 (139778841): small subunit ribosomal protein S16e [K02960]
Rps20 (139771094): small subunit ribosomal protein S20e [K02969]
Rps21 (139773579): small subunit ribosomal protein S21e [K02971]
Rps24 (139772831): small subunit ribosomal protein S24e [K02974]
Rps27a (139781110): ubiquitin-small subunit ribosomal protein S27Ae [K02977]
Rps27 (139768323): small subunit ribosomal protein S27e [K02978]
Rps29 (139773034): small subunit ribosomal protein S29e [K02980]
Rps3a (139787447): small subunit ribosomal protein S3Ae [K02984]
Rps4 (139776693): small subunit ribosomal protein S4e [K02987]
Rps6 (139770941): small subunit ribosomal protein S6e [K02991]
Rps8 (139774053): small subunit ribosomal protein S8e [K02995]
Sta (139770984): small subunit ribosomal protein SAe [K02998]
Rack1 (139774572): guanine nucleotide-binding protein subunit beta-2-like 1 protein [K14753]
Mrps31 (139772840): small subunit ribosomal protein S31 [K17410]
Mrps33 (139772584): small subunit ribosomal protein S33 [K17411]
Mrpl38 (139771137): large subunit ribosomal protein L38 [K17419]
Mrpl43 (139776564): large subunit ribosomal protein L43 [K17424]
Mrpl55 (139786205): large subunit ribosomal protein L55 [K17436]
